Organism: Schizopora paradoxa. Proteins placed by automatic annotation (unreviewed entries).

Sub-pathway: S-methyl-5-thio-alpha-D-ribose 1-phosphate from S-methyl-5'-thioadenosine (phosphorylase route)
Step 1 of 1: S-methyl-5'-thioadenosine phosphorylase (EC 2.4.2.28). Genes: SCHPADRAFT_873542 (A0A0H2RQC9)
  S-methyl-5'-thioadenosine + phosphate = 5-(methylsulfanyl)-alpha-D-ribose 1-phosphate + adenine [RHEA:11852]

Sub-pathway: L-methionine from S-methyl-5-thio-alpha-D-ribose 1-phosphate
Step 1 of 6: S-methyl-5-thioribose-1-phosphate isomerase (EC 5.3.1.23). Genes: MRI1 (SCHPADRAFT_901069, A0A0H2RYW9)
  5-(methylsulfanyl)-alpha-D-ribose 1-phosphate = 5-(methylsulfanyl)-D-ribulose 1-phosphate [RHEA:19989]
Step 2 of 6: methylthioribulose 1-phosphate dehydratase (EC 4.2.1.109). Genes: MDE1 (SCHPADRAFT_872198, A0A0H2RT30)
  5-(methylsulfanyl)-D-ribulose 1-phosphate = 5-methylsulfanyl-2,3-dioxopentyl phosphate + H2O [RHEA:15549]
Step 5 of 6: acireductone dioxygenase (Ni(2+)-requiring) (EC 1.13.11.53); acireductone dioxygenase (Fe(2+)-requiring) (EC 1.13.11.54). Genes: ADI1 (SCHPADRAFT_854360, A0A0H2RJB9)
  1,2-dihydroxy-5-(methylsulfanyl)pent-1-en-3-one + O2 = 3-(methylsulfanyl)propanoate + CO + formate + 2 H(+) [RHEA:14161]
  1,2-dihydroxy-5-(methylsulfanyl)pent-1-en-3-one + O2 = 4-methylsulfanyl-2-oxobutanoate + formate + 2 H(+) [RHEA:24504]

Pathway: L-methionine biosynthesis via salvage pathway (amino-acid biosynthesis) in Schizopora paradoxa.
